ADP-L-glycero-beta-D-manno-heptose biosynthesis in Geopseudomonas sagittaria

Class: Nucleotide-sugar biosynthesis. Proteins placed by automatic annotation (unreviewed entries).

Sub-pathway: ADP-L-glycero-beta-D-manno-heptose from D-glycero-beta-D-manno-heptose 7-phosphate
Step 3 of 4: D-glycero-beta-D-manno-heptose 1-phosphate adenylyltransferase (EC 2.7.7.70); D-glycero-beta-D-manno-heptose-7-phosphate kinase (EC 2.7.1.167). Genes: hldE (SAMN05216229_105191, A0A1I5T0B0)
  D-glycero-beta-D-manno-heptose 1-phosphate + ATP + H(+) = ADP-D-glycero-beta-D-manno-heptose + diphosphate [RHEA:27465]
  D-glycero-beta-D-manno-heptose 7-phosphate + ATP = D-glycero-beta-D-manno-heptose 1,7-bisphosphate + ADP + H(+) [RHEA:27473]
